Penicillin and cephalosporin biosynthesis - Leptospira mayottensis
KEGG pathway lmay00311
Organism: Leptospira mayottensis (Prokaryotes > Bacteria > Spirochaetota > Leptospira)
Derived from the reference map by orthology, which does not show that the pathway is active here.
Class: Metabolism > Biosynthesis of other secondary metabolites

Reactions
* Cephalosporin C => Deacetylcephalosporin C. Cephalosporin C + H2O <=> Deacetylcephalosporin C + Acetate (R03062, EC 3.1.1.41). Catalysed by cephalosporin-C deacetylase: DPV73_12175.
* Penicillin => 6-Aminopenicillanate. Penicillin + H2O <=> Carboxylate + 6-Aminopenicillanate (R02170, EC 3.5.1.11). Catalysed by penicillin G amidase: DPV73_07150.
